A KEGG organism pathway
Organism: Aurantimicrobium minutum (Prokaryotes > Bacteria > Actinomycetota > Aurantimicrobium)
Genes are placed on KEGG's reference pathway by orthology. The organism may not use every step.
Only part of this genome's gene assignments is listed here.

Genes
AUMI_110100: S-methylmethionine-dependent Homocysteine/selenocysteine methylase [K00547; EC 2.1.1.10]
AUMI_112910: methylenetetrahydrofolate--tRNA-(uracil-5-)-methyltransferase TrmFO [K00548; EC 2.1.1.13]
AUMI_111130: serine hydroxymethyltransferase [K00600; EC 2.1.2.1]
AUMI_110230: hypothetical protein [K01934; EC 6.3.3.2]

The pathway described above: Folate transport and metabolism - Aurantimicrobium minutum
KEGG pathway amin04981
Class: Organismal Systems > Digestive system
